Cell cycle organisation > cell cycle control > cyclin-dependent regulation > cyclin activities
Marchantia polymorpha, MapMan bin assignment (PLAZA 5.0)

Identifier: 13.1.1.1
Parent bin: Cell cycle organisation > cell cycle control > cyclin-dependent regulation
Child terms with annotated genes: Cell cycle organisation > cell cycle control > cyclin-dependent regulation > cyclin activities > cyclin (CYCA) (1); Cell cycle organisation > cell cycle control > cyclin-dependent regulation > cyclin activities > cyclin (CYL1) (1); Cell cycle organisation > cell cycle control > cyclin-dependent regulation > cyclin activities > cyclin (CYCB) (2); Cell cycle organisation > cell cycle control > cyclin-dependent regulation > cyclin activities > cyclin (CYCC) (1); Cell cycle organisation > cell cycle control > cyclin-dependent regulation > cyclin activities > cyclin (CYCD) (1); Cell cycle organisation > cell cycle control > cyclin-dependent regulation > cyclin activities > cyclin (CYCH) (2); Cell cycle organisation > cell cycle control > cyclin-dependent regulation > cyclin activities > cyclin (CYCJ) (1); Cell cycle organisation > cell cycle control > cyclin-dependent regulation > cyclin activities > cyclin (CYCP) (2); Cell cycle organisation > cell cycle control > cyclin-dependent regulation > cyclin activities > cyclin (CYCL) (1); Cell cycle organisation > cell cycle control > cyclin-dependent regulation > cyclin activities > cyclin (CYCT) (1)

Cell cycle organisation > cell cycle control > cyclin-dependent regulation > cyclin activities > cyclin (CYCA) (1):
- Mapoly0025s0128

Cell cycle organisation > cell cycle control > cyclin-dependent regulation > cyclin activities > cyclin (CYL1) (1):
Mapoly0032s0004

Cell cycle organisation > cell cycle control > cyclin-dependent regulation > cyclin activities > cyclin (CYCB) (2):
- Mapoly0048s0068
- Mapoly0028s0092

Cell cycle organisation > cell cycle control > cyclin-dependent regulation > cyclin activities > cyclin (CYCC) (1):
- Mapoly0005s0080

Cell cycle organisation > cell cycle control > cyclin-dependent regulation > cyclin activities > cyclin (CYCD) (1):
- Mapoly0030s0056

Cell cycle organisation > cell cycle control > cyclin-dependent regulation > cyclin activities > cyclin (CYCH) (2):
- Mapoly0138s0006
- Mapoly0001s0195

Cell cycle organisation > cell cycle control > cyclin-dependent regulation > cyclin activities > cyclin (CYCJ) (1):
Mapoly0059s0009

Cell cycle organisation > cell cycle control > cyclin-dependent regulation > cyclin activities > cyclin (CYCP) (2):
- Mapoly0100s0039
- Mapoly0199s0006

Cell cycle organisation > cell cycle control > cyclin-dependent regulation > cyclin activities > cyclin (CYCL) (1):
Mapoly0037s0071

Cell cycle organisation > cell cycle control > cyclin-dependent regulation > cyclin activities > cyclin (CYCT) (1):
Mapoly0007s0068
